Organism: Pontibacillus litoralis JSM 072002. Proteins placed by automatic annotation (unreviewed entries).

Sub-pathway: nicotinate D-ribonucleotide from nicotinate
Step 1 of 1: nicotinate phosphoribosyltransferase (EC 6.3.4.21); nicotinate-nucleotide diphosphorylase (carboxylating) (EC 2.4.2.19). Genes: N784_02160 (A0A0A5HZW8)
  5-phospho-alpha-D-ribose 1-diphosphate + nicotinate + ATP + H2O = nicotinate beta-D-ribonucleotide + ADP + phosphate + diphosphate [RHEA:36163]
  nicotinate beta-D-ribonucleotide + CO2 + diphosphate = quinolinate + 5-phospho-alpha-D-ribose 1-diphosphate + 2 H(+) [RHEA:12733]

Sub-pathway: deamido-NAD(+) from nicotinate D-ribonucleotide
Step 1 of 1: nicotinate-nucleotide adenylyltransferase (EC 2.7.7.18). Genes: nadD (N784_00995, A0A0A5GCM6)
  nicotinate beta-D-ribonucleotide + ATP + H(+) = deamido-NAD(+) + diphosphate [RHEA:22860]

Sub-pathway: NAD(+) from deamido-NAD(+) (ammonia route)
Step 1 of 1: NAD(+) synthase (EC 6.3.1.5). Genes: nadE (N784_01315, A0A0A5GCV3)
  deamido-NAD(+) + NH4(+) + ATP = AMP + diphosphate + NAD(+) + H(+) [RHEA:21188]

Sub-pathway: quinolinate from L-kynurenine
Step 2 of 3: kynureninase (EC 3.7.1.3). Genes: kynU (N784_02385, A0A0A5G1P2)
  L-kynurenine + H2O = anthranilate + L-alanine + H(+) [RHEA:16813]
  3-hydroxy-L-kynurenine + H2O = 3-hydroxyanthranilate + L-alanine + H(+) [RHEA:25143]

Pathway: NAD(+) biosynthesis (cofactor biosynthesis) in Pontibacillus litoralis JSM 072002.
